Protein homeostasis > ubiquitin-proteasome system > ubiquitin-fold protein conjugation > ubiquitin conjugation (ubiquitylation) > polyubiquitination > Ubc13-Uev1 conjugating E2 complex > component Ubc13
Anthoceros agrestis, MapMan bin assignment (PLAZA 5.0)

Identifier: 19.2.2.1.5.1.1
Parent bin: Protein homeostasis > ubiquitin-proteasome system > ubiquitin-fold protein conjugation > ubiquitin conjugation (ubiquitylation) > polyubiquitination > Ubc13-Uev1 conjugating E2 complex

Genes assigned to this bin (1):
- AagrBONN_evm.TU.Sc2ySwM_344.3295
